Organism: Hymenobacter glacialis. Proteins placed by automatic annotation (unreviewed entries).

Sub-pathway: AMP from ADP
Step 1 of 1: adenylate kinase (EC 2.7.4.3). Genes: adk (BEN48_16690, A0A1G1SZE1)
  AMP + ATP = 2 ADP [RHEA:12973]

Pathway: AMP biosynthesis via salvage pathway (purine metabolism) in Hymenobacter glacialis.
